mhc2d8.37a1
Organism: Danio rerio

Receptors in cell-cell communication lists:
- cd4-1: listed by ConnectomeDB2025; inferred from the human pair; PMID 11535811